Carbamoyl phosphate degradation in Caminicella sporogenes DSM 14501

Class: Metabolic intermediate metabolism. Proteins placed by automatic annotation (unreviewed entries).

Sub-pathway: CO(2) and NH(3) from carbamoyl phosphate
Step 1 of 1: carbamate kinase (EC 2.7.2.2). Genes: SAMN02745883_02222 (A0A1M6T3A4)
  hydrogencarbonate + NH4(+) + ATP = carbamoyl phosphate + ADP + H2O + H(+) [RHEA:10152]
